L-arginine degradation via AST pathway in Buttiauxella agrestis ATCC 33320

Class: Amino-acid degradation. Proteins placed by automatic annotation (unreviewed entries).

Sub-pathway: L-glutamate and succinate from L-arginine
Step 1 of 5: arginine N-succinyltransferase (EC 2.3.1.109). Genes: astA (GBAG_1551, A0A085GF70)
  succinyl-CoA + L-arginine = N(2)-succinyl-L-arginine + CoA + H(+) [RHEA:15185]
Step 2 of 5: N-succinylarginine dihydrolase (EC 3.5.3.23). Genes: astB (GBAG_1553, A0A085GF72)
  N(2)-succinyl-L-arginine + 2 H2O + 2 H(+) = N(2)-succinyl-L-ornithine + 2 NH4(+) + CO2 [RHEA:19533]
Step 4 of 5: succinylglutamate-semialdehyde dehydrogenase (EC 1.2.1.71). Genes: astD (GBAG_1552, A0A085GF71)
  N-succinyl-L-glutamate 5-semialdehyde + NAD(+) + H2O = N-succinyl-L-glutamate + NADH + 2 H(+) [RHEA:10812]
Step 5 of 5: succinylglutamate desuccinylase (EC 3.5.1.96). Genes: astE (GBAG_1554, A0A085GF73)
  N-succinyl-L-glutamate + H2O = L-glutamate + succinate [RHEA:15169]
